Pathway: Selenocompound metabolism - Stutzerimonas chloritidismutans
KEGG pathway pchl00450
Organism: Stutzerimonas chloritidismutans (Prokaryotes > Bacteria > other Gammaproteobacteria > Stutzerimonas)
Genes are placed on KEGG's reference pathway by orthology. The organism may not use every step.
Only part of this genome's gene assignments is listed here.
Class: Metabolism > Metabolism of other amino acids

## Reactions
- Hydrogen selenide => Selenophosphoric acid. ATP + Hydrogen selenide + H2O <=> AMP + Selenophosphoric acid + Orthophosphate (R03595, EC 2.7.9.3). Catalysed by selenide, water dikinase: selD (LLJ08_11800).
- L-Seryl-tRNA(Sec) + Selenophosphoric acid => L-Selenocysteinyl-tRNA(Sec). L-Seryl-tRNA(Sec) + Selenophosphoric acid <=> L-Selenocysteinyl-tRNA(Sec) + Orthophosphate (R08219, EC 2.9.1.1). Catalysed by L-seryl-tRNA(Ser) seleniumtransferase: selA (LLJ08_19625).
- Selenate => Adenylyl selenate. ATP + Selenate <=> Diphosphate + Adenylyl selenate (R04929, EC 2.7.7.4). Catalysed by bifunctional enzyme CysN/CysC: cysN (LLJ08_15925); sulfate adenylyltransferase subunit 2: cysD (LLJ08_15930).
- Selenohomocysteine => L-Selenomethionine. Selenohomocysteine + 5-Methyltetrahydropteroyltri-L-glutamate <=> L-Selenomethionine + Tetrahydropteroyltri-L-glutamate (R09365, EC 2.1.1.13, 2.1.1.14). Catalysed by 5-methyltetrahydrofolate--homocysteine methyltransferase: metH (LLJ08_10135); 5-methyltetrahydropteroyltriglutamate--homocysteine methyltransferase: metE (LLJ08_06430).
- L-Selenomethionine => Selenomethionyl-tRNA(Met). ATP + L-Selenomethionine + tRNA(Met) <=> AMP + Diphosphate + Selenomethionyl-tRNA(Met) (R04773, EC 6.1.1.10). Catalysed by methionyl-tRNA synthetase: metG (LLJ08_14880).
